EMBL GEMs Spiroplasma taiwanense CT 1: Cofactor and Prosthetic Group Biosynthesis
Organism: Spiroplasma taiwanense CT 1
45 reactions and 30 genes.
The model file names no subsystems; reactions are grouped by the subsystem or pathway that their identifiers have in BiGG, VMH, KEGG or MetaCyc, so a group may be only a fragment of its pathway.

reaction | equation | compartment | EC | gene rule | PMID
CBIAT: Cobinamide adenyltransferase | ATP + Cobinamide + H+ <=> Adenosyl cobinamide + Inorganic triphosphate | cytosol | 2.5.1.17 | WP_020833943.1 or WP_053228486.1 | -
CBLAT: Cob(I)alamin adenosyltransferase | ATP + Cob(I)alamin + H+ <=> Adenosylcobalamin + Inorganic triphosphate | cytosol | 2.5.1.17 | WP_053228486.1 | -
CBIAT_DELETE: Cobinamide adenyltransferase | ATP + Cobinamide + H2O => Adenosyl cobinamide + Phosphate + Diphosphate | cytosol | - | WP_053228486.1 | -
CBLAT_DELETE: Cob(I)alamin adenosyltransferase | ATP + Cob(I)alamin + H2O => Adenosylcobalamin + Phosphate + Diphosphate | cytosol | 2.5.1.17 | WP_053228486.1 | -
DHFS: Dihydrofolate synthase | ATP + Dihydropteroate + L-Glutamate => ADP + 7,8-Dihydrofolate + H+ + Phosphate | cytosol | 6.3.2.17 | WP_020833900.1 | -
DHFR: Dihydrofolate reductase | 7,8-Dihydrofolate + H+ + NADPH <=> NADP+ + 5,6,7,8-Tetrahydrofolate | cytosol | 1.5.1.3 | WP_020834573.1 | -
DXPS: 1-deoxy-D-xylulose 5-phosphate synthase | Glyceraldehyde 3-phosphate + H+ + Pyruvate => CO2 + 1-deoxy-D-xylulose 5-phosphate | cytosol | 2.2.1.7 | WP_084676584.1 | -
DXPRIi: 1-deoxy-D-xylulose reductoisomerase | 1-deoxy-D-xylulose 5-phosphate + H+ + NADPH => 2-C-methyl-D-erythritol 4-phosphate + NADP+ | cytosol | 1.1.1.267 | WP_020834565.1 | -
MEPCT: 2-C-methyl-D-erythritol 4-phosphate cytidylyltransferase | 2-C-methyl-D-erythritol 4-phosphate + CTP + H+ => 4-(cytidine 5'-diphospho)-2-C-methyl-D-erythritol + Diphosphate | cytosol | 2.7.7.60 | WP_020833856.1 or WP_020834795.1 | -
CDPMEK: 4-(cytidine 5'-diphospho)-2-C-methyl-D-erythritol kinase | 4-(cytidine 5'-diphospho)-2-C-methyl-D-erythritol + ATP => 2-phospho-4-(cytidine 5'-diphospho)-2-C-methyl-D-erythritol + ADP + H+ | cytosol | 2.7.1.148 | WP_020834814.1 | -
MECDPS: 2-C-methyl-D-erythritol 2,4-cyclodiphosphate synthase | 2-phospho-4-(cytidine 5'-diphospho)-2-C-methyl-D-erythritol => 2-C-methyl-D-erythritol 2,4-cyclodiphosphate + CMP | cytosol | 4.6.1.12 | WP_020834795.1 | -
MECDPDH2: 2C-methyl-D-erythritol 2,4 cyclodiphosphate dehydratase | 2-C-methyl-D-erythritol 2,4-cyclodiphosphate + NADH => 1-hydroxy-2-methyl-2-(E)-butenyl 4-diphosphate + H2O + NAD+ | cytosol | - | WP_020834081.1 | -
DMPPS: 1-hydroxy-2-methyl-2-(E)-butenyl 4-diphosphate reductase (dmpp) | H+ + 1-hydroxy-2-methyl-2-(E)-butenyl 4-diphosphate + NADH => Dimethylallyl diphosphate + H2O + NAD+ | cytosol | 1.17.1.2 | WP_020834287.1 or WP_020834544.1 | -
DMATT: Dimethylallyltranstransferase | Dimethylallyl diphosphate + Isopentenyl diphosphate => Geranyl diphosphate + Diphosphate | cytosol | 2.5.1.1 | - | -
GRTT: Geranyltranstransferase | Geranyl diphosphate + Isopentenyl diphosphate => Farnesyl diphosphate + Diphosphate | cytosol | 2.5.1.10 | - | -
HEMEOS: Heme O synthase | Farnesyl diphosphate + H2O + Protoheme => Heme O + Diphosphate | cytosol | 2.5.1.- | - | -
OCTDPS: Octaprenyl pyrophosphate synthase | Farnesyl diphosphate + 5 Isopentenyl diphosphate => All-trans-Octaprenyl diphosphate + 5 Diphosphate | cytosol | 2.5.1.90 | - | -
DHNAOT: 1,4-dihydroxy-2-naphthoate octaprenyltransferase | 1,4-Dihydroxy-2-naphthoate + All-trans-Octaprenyl diphosphate => 2-Demethylmenaquinone 8 + CO2 + H+ + Diphosphate | cytosol | - | - | -
AMMQT8_2: S-adenosylmethione:2-demethylmenaquinone methyltransferase | 2-Demethylmenaquinone 8 + S-Adenosyl-L-methionine => S-Adenosyl-L-homocysteine + H+ + Menaquinone 8 | cytosol | - | - | -
IPDPS: 1-hydroxy-2-methyl-2-(E)-butenyl 4-diphosphate reductase (ipdp) | H+ + 1-hydroxy-2-methyl-2-(E)-butenyl 4-diphosphate + NADH => H2O + Isopentenyl diphosphate + NAD+ | cytosol | 1.17.1.2 | WP_020834287.1 or WP_020834544.1 | -
FE3Ri: Fe(III) reduction | FADH2 + 2 Fe3+ => FAD + 2 Fe2+ + 2 H+ | cytosol | - | - | -
GTPCI: GTP cyclohydrolase I | GTP + H2O => 2-Amino-4-hydroxy-6-(erythro-1,2,3-trihydroxypropyl)dihydropteridine triphosphate + Formate + H+ | cytosol | 3.5.4.16 | - | -
DNTPPA: Dihydroneopterin triphosphate pyrophosphatase | 2-Amino-4-hydroxy-6-(erythro-1,2,3-trihydroxypropyl)dihydropteridine triphosphate + H2O => Dihydroneopterin monophosphate + H+ + Diphosphate | cytosol | 3.6.1.67 | WP_020834327.1 | -
DNMPPA: Dihydroneopterin monophosphate dephosphorylase | Dihydroneopterin monophosphate + H2O => Dihydroneopterin + Phosphate | cytosol | 3.6.1.- | WP_020834327.1 or WP_020834798.1 | -
GTPDPK: GTP diphosphokinase | ATP + GTP => AMP + Guanosine 3'-diphosphate 5'-triphosphate + H+ | cytosol | 2.7.6.5 | WP_020834198.1 | -
GDPTPDP: Guanosine 3'-diphosphate 5'-triphosphate 3'-diphosphatase | Guanosine 3'-diphosphate 5'-triphosphate + H2O => GTP + Diphosphate | cytosol | 3.1.7.2 | - | -
NADDP: NAD diphosphatase | H2O + NAD+ => AMP + 2 H+ + NMN | cytosol | 3.6.1.9 | WP_020833972.1 | -
NMNAT: Nicotinamide-nucleotide adenylyltransferase | ATP + H+ + NMN => NAD+ + Diphosphate | cytosol | 2.7.7.18 | WP_020834528.1 | -
NMNDA: Nicotinamide-nucleotide amidase | H2O + NMN => Ammonium + Nicotinate D-ribonucleotide | cytosol | 3.5.1.42 | - | -
NADK: NAD kinase | ATP + NAD+ => ADP + H+ + NADP+ | cytosol | 2.7.1.23 | WP_020834052.1 | -
NADPPPS: NADP phosphatase | H2O + NADP+ => NAD+ + Phosphate | cytosol | 3.1.3.- | - | -
NADS1: NAD synthase (nh3) | ATP + Deamino-NAD+ + Ammonium => AMP + H+ + NAD+ + Diphosphate | cytosol | 6.3.1.5 | WP_020834126.1 | -
NNAM: Nicotinamidase | H2O + Nicotinamide => Nicotinate + Ammonium | cytosol | 3.5.1.19 | WP_053228502.1 | -
NPHS: Naphthoate synthase | O-Succinylbenzoyl-CoA => CoA + 1,4-Dihydroxy-2-naphthoate | cytosol | 4.1.3.36 | - | -
PNTK: Pantothenate kinase | ATP + (R)-Pantothenate => D-4'-Phosphopantothenate + ADP + H+ | cytosol | 2.7.1.33 | WP_020834254.1 or WP_020834717.1 | -
PPNCL2: Phosphopantothenate-cysteine ligase | D-4'-Phosphopantothenate + CTP + L-Cysteine => N-((R)-4-Phosphopantothenoyl)-L-cysteine + CMP + H+ + Diphosphate | cytosol | 6.3.2.5 | WP_020834272.1 | -
PPCDC: Phosphopantothenoylcysteine decarboxylase | N-((R)-4-Phosphopantothenoyl)-L-cysteine + H+ => CO2 + Pantetheine 4'-phosphate | cytosol | 4.1.1.36 | WP_020834272.1 | -
PTPATi: Pantetheine-phosphate adenylyltransferase | ATP + H+ + Pantetheine 4'-phosphate => Dephospho-CoA + Diphosphate | cytosol | 2.7.7.3 | WP_020834716.1 | -
DPCOAK: Dephospho-CoA kinase | ATP + Dephospho-CoA => ADP + CoA + H+ | cytosol | 2.7.1.24 | WP_020834356.1 | -
RBFK: Riboflavin kinase | ATP + Riboflavin => ADP + FMN + H+ | cytosol | 2.7.1.26 | WP_020834369.1 or WP_084676570.1 | -
FMNAT: FMN adenylyltransferase | ATP + FMN + H+ => FAD + Diphosphate | cytosol | 2.7.7.2 | WP_020834369.1 or WP_084676570.1 | -
TMK: Thiamine kinase | ATP + Thiamin => ADP + H+ + Thiamin monophosphate | cytosol | 2.7.1.89 | - | -
TMPK: Thiamine-phosphate kinase | ATP + Thiamin monophosphate => ADP + Thiamine diphosphate | cytosol | 2.7.4.16 | WP_020834689.1 | -
PYDXK: Pyridoxal kinase | ATP + Pyridoxal => ADP + H+ + Pyridoxal 5'-phosphate | cytosol | 2.7.1.35 | - | -
PYDXPP: Pyridoxal 5-phosphate phosphatase | H2O + Pyridoxal 5'-phosphate => Phosphate + Pyridoxal | cytosol | 3.1.3.74 | WP_020833981.1 or WP_084676552.1 | -

Genes: WP_020833943.1, WP_053228486.1, WP_020834814.1, WP_020834573.1, WP_020833900.1, WP_020834287.1, WP_020834544.1, WP_020834327.1, WP_020834798.1, WP_020834356.1, WP_020834565.1, WP_084676584.1, WP_020834369.1, WP_084676570.1, WP_020834198.1, WP_020834081.1, WP_020834795.1, WP_020833856.1, WP_020833972.1, WP_020834052.1, WP_020834126.1, WP_020834528.1, WP_053228502.1, WP_020834254.1, WP_020834717.1, WP_020834272.1, WP_020834716.1, WP_020833981.1, WP_084676552.1, WP_020834689.1